MapMan bin: Vesicle trafficking > post-Golgi trafficking > vesicle tethering > RAB5-RAB7-dependent pathway > RAB5 nucleotide exchange factor (VPS9)
Species: Aquilegia oxysepala
Database: MapMan bin assignment (PLAZA 5.0)
Identifier: 22.3.4.5.2
Parent bin: Vesicle trafficking > post-Golgi trafficking > vesicle tethering > RAB5-RAB7-dependent pathway

Genes assigned to this bin (1):
- Aqoxy5G02472
